Organism: Tarenaya hassleriana
Source: MapMan bin assignment (PLAZA 5.0)

Genes assigned to this bin (1):
- THA.LOC104825682

MapMan bin: Multi-process regulation > G-protein-dependent signalling > G-protein signalling regulator (RGS1)
Identifier: 27.9.3
Parent bin: Multi-process regulation > G-protein-dependent signalling
